# Cell cycle organisation > organellar DNA replication > DNA gyrase complex

Organism: Musa acuminata
Source: MapMan bin assignment (PLAZA 5.0)

Cell cycle organisation > organellar DNA replication > DNA gyrase complex > subunit A (1):
Ma05_g24160

Cell cycle organisation > organellar DNA replication > DNA gyrase complex > subunit B (1):
Ma10_g12880

Identifier: 13.5.3
Parent bin: Cell cycle organisation > organellar DNA replication
Child terms with annotated genes: Cell cycle organisation > organellar DNA replication > DNA gyrase complex > subunit A (1); Cell cycle organisation > organellar DNA replication > DNA gyrase complex > subunit B (1)
